MapMan bin: Amino acid metabolism > degradation > aromatic amino acid > tyrosine > maleylacetoacetate isomerase
Species: Arabidopsis thaliana
Database: MapMan bin assignment (PLAZA 5.0)
Identifier: 4.2.8.4.3
Parent bin: Amino acid metabolism > degradation > aromatic amino acid > tyrosine

Genes assigned to this bin (2):
- GSTZ2 (glutathione S-transferase (class zeta) 2)
- GSTZ1 (glutathione S-transferase zeta 1)
